A KEGG organism pathway
Organism: Echinococcus granulosus (hydatid tapeworm) (Eukaryotes > Animals > other Protostomes > Flatworms)
Projected from a reference pathway through KEGG orthologs, so not all of it need apply to this organism.

Interactions and regulation (reference wiring, genes placed by orthology)
  EGR_01105 [VAMP2] activates EGR_03083 [STX1A]/EGR_03774 [STX1A]/EGR_03810 [STX1A].
  EGR_01324 [YKT6] activates EGR_01086 [VTI1].
  EGR_05328 [BET1] activates the complex of EGR_05336 [SEC22] + EGR_02045 [GOSR2] + EGR_06304 [STX5].

Genes
  EGR_01086: vesicle transport through interaction with t-SNAREs 1 [K08493]
  EGR_01105: vesicle-associated membrane protein 2 [K13504]
  EGR_01324: synaptobrevin homolog YKT6 [K08516]
  EGR_02045: Golgi SNAP receptor complex member 2 [K08496]
  EGR_03083: syntaxin 1A [K04560]
  EGR_03695: synaptosomal-associated protein 29 [K08509]
  EGR_03774: syntaxin 1A [K04560]
  EGR_03810: syntaxin 1A [K04560]
  EGR_04821: syntaxin 16 [K08489]
  EGR_05328: blocked early in transport 1 [K08504]
  EGR_05336: vesicle transport protein SEC22 [K08517]
  EGR_06304: syntaxin 5 [K08490]
  EGR_07791: Golgi SNAP receptor complex member 1 [K08495]

The pathway described above: SNARE interactions in vesicular transport - Echinococcus granulosus (hydatid tapeworm)
KEGG pathway egl04130
Class: Genetic Information Processing > Folding, sorting and degradation
